Protein ubiquitination in Hyaloscypha bicolor E

Class: Protein modification. Proteins placed by automatic annotation (unreviewed entries).

Other members. Genes: K444DRAFT_712090 (A0A2J6SGR2), K444DRAFT_575916 (A0A2J6SI06), K444DRAFT_636518 (A0A2J6SKA9), K444DRAFT_574203 (A0A2J6SLG0), K444DRAFT_541257 (A0A2J6SRW0), K444DRAFT_700049 (A0A2J6SU22), K444DRAFT_615150 (A0A2J6T147), K444DRAFT_615386 (A0A2J6T1P6), K444DRAFT_531511 (A0A2J6T7P4), K444DRAFT_424348 (A0A2J6T7Z4), K444DRAFT_374171 (A0A2J6TEY0), K444DRAFT_524512 (A0A2J6TGX9), K444DRAFT_558403 (A0A2J6TIZ5), K444DRAFT_209700 (A0A2J6TPK7), K444DRAFT_640814 (A0A2J6TQD0), K444DRAFT_125580 (A0A2J6TUQ7)
